# DNA damage response > homologous recombination repair (HR) > single-strand annealing (SSA) pathway

Organism: Lotus japonicus
Source: MapMan bin assignment (MapMan store resource 543)

DNA damage response > homologous recombination repair (HR) > single-strand annealing (SSA) pathway > protein factor (RAD51B) (1):
- lotjagi3g1v0269600

DNA damage response > homologous recombination repair (HR) > single-strand annealing (SSA) pathway > protein factor (RAD51D) (1):
- lotjagi2g1v0368300

DNA damage response > homologous recombination repair (HR) > single-strand annealing (SSA) pathway > protein factor (XRCC2) (2):
lotjagi3g1v0525200 lotjagi4g1v0158300_lc

Identifier: 14.3.6
Parent bin: DNA damage response > homologous recombination repair (HR)
Child terms with annotated genes: DNA damage response > homologous recombination repair (HR) > single-strand annealing (SSA) pathway > protein factor (RAD51B) (1); DNA damage response > homologous recombination repair (HR) > single-strand annealing (SSA) pathway > protein factor (RAD51D) (1); DNA damage response > homologous recombination repair (HR) > single-strand annealing (SSA) pathway > protein factor (XRCC2) (2)
